Urea cycle in Thermolongibacillus altinsuensis

Class: Nitrogen metabolism. Proteins placed by automatic annotation (unreviewed entries).

Sub-pathway: L-ornithine and urea from L-arginine
Step 1 of 1: arginase (EC 3.5.3.1). Genes: EDD69_12521 (A0A4R1Q9S6)
  L-arginine + H2O = urea + L-ornithine [RHEA:20569]
